Serpinb9
Organism: Rattus norvegicus (translated from human by orthology)
Identifier: A0A8I6A0T8

Regulation collected from pathway and interaction resources:
Signalling regulators without a cited paper, each acts on Serpinb9: Trim24 [PhosphoPoint]
Esr1 induces transcription of Serpinb9 [DoRothEA-A, ExTRI, HTRI, HTRIdb, PAZAR, RegNetwork, TRED, TRRUST, DoRothEA confidence A; PMID 11682627, 14617632]
E2f4 regulates transcription of Serpinb9 [HTRIdb; PMID 17531812]
Binding partners, no direction known: A0A8I5ZZN6 [HPRD, SPIKE; PMID 16169070]; A0A8I6AIZ9 [HPRD, SPIKE; PMID 16169070, 16713569]; A6HGE1 [HPRD, SPIKE; PMID 16169070]; A6HRJ3 [HPRD, SPIKE; PMID 16169070, 16713569]; A6JE40 [HPRD, SPIKE; PMID 16169070]; Brd7 [HPRD, SPIKE; PMID 16169070]; Ccdc90b [HPRD, SPIKE; PMID 16169070]; Cops6 [HPRD, SPIKE; PMID 16169070]; Crmp1 [HPRD, SPIKE; PMID 16169070]; ENSRNOG00000066746 [HPRD, SPIKE; PMID 16169070, 16713569]; Ech1 [HPRD, SPIKE; PMID 16169070]; Eef1a1 [HPRD, SPIKE; PMID 16169070]; Eef1a1l1 [HPRD, SPIKE; PMID 16169070]; Eef1a1l2 [HPRD, SPIKE; PMID 16169070]; Gbp2 [HPRD, SPIKE; PMID 16169070]; Gdf9 [HPRD, SPIKE; PMID 16169070]; Igsf21 [HPRD, SPIKE; PMID 16169070, 17145710]; Lrif1 [HPRD, SPIKE; PMID 16169070]; Mir100hgl [HPRD, SPIKE; PMID 16169070, 16713569]; Plekhm1 [HPRD, SPIKE; PMID 16169070]; Setdb1 [HPRD, SPIKE; PMID 16169070]; Tle1 [HPRD, SPIKE; PMID 16169070]; Tp53 [HPRD, SPIKE; PMID 16169070, 16713569]; Traf5 [HuRI, IntAct; PMID 25416956, 32296183]; Unc119 [HPRD, SPIKE; PMID 16169070]; Xrcc6 [HPRD, SPIKE; PMID 16169070]